Coenzyme metabolism > iron-sulfur cluster assembly machinery > plastidial SUF system > assembly phase > SUF-SE sulfur transfer complex > cysteine desulfurase component NFS2
Davidia involucrata, MapMan bin assignment (PLAZA 5.0)

Identifier: 7.11.1.1.2.1
Parent bin: Coenzyme metabolism > iron-sulfur cluster assembly machinery > plastidial SUF system > assembly phase > SUF-SE sulfur transfer complex

Genes assigned to this bin (1):
- Dinv24609
